MapMan bin: Protein modification > phosphorylation > TKL protein kinase superfamily > RLCK-VIII receptor-like protein kinase families > receptor-like protein kinase (RLCK-VIII-sis)
Species: Beta vulgaris
Database: MapMan bin assignment (PLAZA 5.0)
Identifier: 18.4.1.38.2
Parent bin: Protein modification > phosphorylation > TKL protein kinase superfamily > RLCK-VIII receptor-like protein kinase families

Genes assigned to this bin (1):
- EL10Ac9g22550
